Cellular respiration > oxidative phosphorylation > NADH dehydrogenase complex > non-core modules > beta subcomplex > component NDUFB1
Saccharum spontaneum, MapMan bin assignment (PLAZA 5.0)

Identifier: 2.4.1.4.2.1
Parent bin: Cellular respiration > oxidative phosphorylation > NADH dehydrogenase complex > non-core modules > beta subcomplex

Genes assigned to this bin (6):
Sspon.06G0006030-1A, Sspon.06G0006030-1P, Sspon.06G0006030-2B, Sspon.06G0006030-3C, Sspon.06G0006030-4D, Sspon.07G0031810-1C
